Amino acid metabolism > degradation > gamma-aminobutyrate (GABA) > gamma-hydroxybutyrate formation
Miscanthus sinensis, MapMan bin assignment (PLAZA 5.0)

Identifier: 4.2.2.3
Parent bin: Amino acid metabolism > degradation > gamma-aminobutyrate (GABA)
Child terms with annotated genes: Amino acid metabolism > degradation > gamma-aminobutyrate (GABA) > gamma-hydroxybutyrate formation > bifunctional gamma-hydroxybutyrate dehydrogenase and glyoxylate reductase (4)

Amino acid metabolism > degradation > gamma-aminobutyrate (GABA) > gamma-hydroxybutyrate formation > bifunctional gamma-hydroxybutyrate dehydrogenase and glyoxylate reductase (4):
Misin05G170300, Misin06G169200, Misin07G366200, Misin08G169000
